Protein lipoylation via endogenous pathway in Paenibacillus beijingensis

Class: Protein modification. Proteins placed by automatic annotation (unreviewed entries).

Sub-pathway: protein N(6)-(lipoyl)lysine from octanoyl-[acyl-carrier-protein]
Step 1 of 2: lipoyl(octanoyl) transferase (EC 2.3.1.181). Genes: lipB (VN24_25140, A0A0D5NRV3)
  octanoyl-[ACP] + L-lysyl-[protein] = N(6)-octanoyl-L-lysyl-[protein] + holo-[ACP] + H(+) [RHEA:17665]
